Organism: Sulfitobacter sabulilitoris. Proteins placed by automatic annotation (unreviewed entries).

Sub-pathway: L-serine from 3-phospho-D-glycerate
Step 1 of 3: phosphoglycerate dehydrogenase (EC 1.1.1.95); 2-oxoglutarate reductase (EC 1.1.1.399). Genes: FDT80_09730 (A0A5S3PES2)
  (2R)-3-phosphoglycerate + NAD(+) = 3-phosphooxypyruvate + NADH + H(+) [RHEA:12641]
  (R)-2-hydroxyglutarate + NAD(+) = 2-oxoglutarate + NADH + H(+) [RHEA:49612]
Step 2 of 3: phosphoserine transaminase (EC 2.6.1.52). Genes: FDT80_09725 (A0A5S3PEZ1)
  O-phospho-L-serine + 2-oxoglutarate = 3-phosphooxypyruvate + L-glutamate [RHEA:14329]
Step 3 of 3: phosphoserine phosphatase (EC 3.1.3.3). Genes: serB (FDT80_09720, A0A5S3PEU4)
  O-phospho-L-serine + H2O = L-serine + phosphate [RHEA:21208]
  O-phospho-D-serine + H2O = D-serine + phosphate [RHEA:24873]

Pathway: L-serine biosynthesis (amino-acid biosynthesis) in Sulfitobacter sabulilitoris.
